A KEGG organism pathway
Organism: Sulfolobales archaeon HS-7 (Prokaryotes > Archaea > Thermoproteota > unclassified Sulfolobales)
Projected from a reference pathway through KEGG orthologs, so not all of it need apply to this organism.

[Reaction sequence 1 (genes listed for only part of it)]
Step 1: L-Arginine => Agmatine. Reaction R00566. No gene is listed for this step.
Step 2: Agmatine => Putrescine. Agmatine + H2O <=> Putrescine + Urea (R01157, EC 3.5.3.11). Catalysed by agmatinase: HS7_09080, speB (HS7_10740).
Step 3: New starting compound: S-Adenosyl-L-methionine => S-Adenosylmethioninamine. S-Adenosyl-L-methionine + H+ <=> S-Adenosylmethioninamine + CO2 (R00178, EC 4.1.1.50). Catalysed by S-adenosylmethionine decarboxylase: HS7_19160, HS7_05990.
Step 4: S-Adenosylmethioninamine + Putrescine => Spermidine. S-Adenosylmethioninamine + Putrescine <=> 5'-Methylthioadenosine + Spermidine (R01920, EC 2.5.1.16). Catalysed by spermidine synthase: HS7_06720.

[Further reactions]
- N4-Acetylaminobutanal => 4-Acetamidobutanoate. N4-Acetylaminobutanal + NAD+ + H2O <=> 4-Acetamidobutanoate + NADH + H+ (R05050, EC 1.2.1.3). Catalysed by aldehyde dehydrogenase (NAD+): HS7_10320.
- (S)-1-Pyrroline-5-carboxylate <=> L-Proline. L-Proline + NADP+ <=> (S)-1-Pyrroline-5-carboxylate + NADPH + H+ (R01251, EC 1.5.1.2). Catalysed by pyrroline-5-carboxylate reductase: HS7_02780.
- (S)-1-Pyrroline-5-carboxylate <=> L-Proline. L-Proline + NAD+ <=> (S)-1-Pyrroline-5-carboxylate + NADH + H+ (R01248, EC 1.5.1.2). Catalysed by pyrroline-5-carboxylate reductase: HS7_02780.
- L-Glutamate 5-semialdehyde => L-Glutamate. L-Glutamate 5-semialdehyde + NADP+ + H2O <=> L-Glutamate + NADPH + H+ (R13148, EC 1.2.1.88). Catalysed by 1-pyrroline-5-carboxylate dehydrogenase: rocA (HS7_15850).
- 4-Aminobutyraldehyde => 4-Aminobutanoate. 4-Aminobutyraldehyde + NADP+ + H2O <=> 4-Aminobutanoate + NADPH + H+ (R01986, EC 1.2.1.3). Catalysed by aldehyde dehydrogenase (NAD+): HS7_10320.
- 4-Aminobutyraldehyde => 4-Aminobutanoate. 4-Aminobutyraldehyde + NAD+ + H2O <=> 4-Aminobutanoate + NADH + H+ (R02549, EC 1.2.1.3). Catalysed by aldehyde dehydrogenase (NAD+): HS7_10320.
- L-Glutamate 5-semialdehyde => L-Glutamate. L-Glutamate 5-semialdehyde + NAD+ + H2O <=> L-Glutamate + NADH + H+ (R00245, EC 1.2.1.88). Catalysed by 1-pyrroline-5-carboxylate dehydrogenase: rocA.
- (S)-1-Pyrroline-5-carboxylate => L-Glutamate. (S)-1-Pyrroline-5-carboxylate + NAD+ + 2 H2O <=> L-Glutamate + NADH + H+ (R00707, EC 1.2.1.88). Catalysed by 1-pyrroline-5-carboxylate dehydrogenase: rocA.
- L-1-Pyrroline-3-hydroxy-5-carboxylate => Hydroxyproline. Hydroxyproline + NAD+ <=> L-1-Pyrroline-3-hydroxy-5-carboxylate + NADH + H+ (R03291, EC 1.5.1.2). Catalysed by pyrroline-5-carboxylate reductase: HS7_02780.
- L-1-Pyrroline-3-hydroxy-5-carboxylate => Hydroxyproline. Hydroxyproline + NADP+ <=> L-1-Pyrroline-3-hydroxy-5-carboxylate + NADPH + H+ (R03293, EC 1.5.1.2). Catalysed by pyrroline-5-carboxylate reductase: HS7_02780.
- L-4-Hydroxyglutamate semialdehyde => L-erythro-4-Hydroxyglutamate. L-erythro-4-Hydroxyglutamate + NADH + H+ <=> L-4-Hydroxyglutamate semialdehyde + NAD+ + H2O (R05051, EC 1.2.1.88). Catalysed by 1-pyrroline-5-carboxylate dehydrogenase: rocA.
- L-erythro-4-Hydroxyglutamate => (4R)-4-Hydroxy-2-oxoglutarate. L-erythro-4-Hydroxyglutamate + 2-Oxoglutarate <=> (4R)-4-Hydroxy-2-oxoglutarate + L-Glutamate (R05052, EC 2.6.1.1). Catalysed by aspartate aminotransferase: HS7_18810.
- L-1-Pyrroline-3-hydroxy-5-carboxylate => L-erythro-4-Hydroxyglutamate. L-1-Pyrroline-3-hydroxy-5-carboxylate + NAD+ + 2 H2O <=> L-erythro-4-Hydroxyglutamate + NADH + H+ (R04444, EC 1.2.1.88). Catalysed by 1-pyrroline-5-carboxylate dehydrogenase: rocA.
- L-1-Pyrroline-3-hydroxy-5-carboxylate => L-erythro-4-Hydroxyglutamate. L-1-Pyrroline-3-hydroxy-5-carboxylate + NADP+ + 2 H2O <=> L-erythro-4-Hydroxyglutamate + NADPH + H+ (R04445, EC 1.2.1.88). Catalysed by 1-pyrroline-5-carboxylate dehydrogenase: rocA.
- Peptide => L-Proline. Peptide + H2O <=> L-Proline + Peptide (R00135, EC 3.4.11.5). Catalysed by proline iminopeptidase: HS7_10760.

The pathway described above: Arginine and proline metabolism - Sulfolobales archaeon HS-7
KEGG pathway sahs00330
Class: Metabolism > Amino acid metabolism
